Protein homeostasis > autophagy > initiation complex > accessory component ATG101
Hordeum vulgare, MapMan bin assignment (PLAZA 5.0)

Identifier: 19.3.1.4
Parent bin: Protein homeostasis > autophagy > initiation complex

Genes assigned to this bin (1):
- Horvu_MOREX_2H01G713800
